Dimethylallyl diphosphate biosynthesis in Dietzia natronolimnaea

Class: Isoprenoid biosynthesis. Proteins placed by automatic annotation (unreviewed entries).

Sub-pathway: dimethylallyl diphosphate from (2E)-4-hydroxy-3-methylbutenyl diphosphate
Step 1 of 1: 4-hydroxy-3-methylbut-2-enyl diphosphate reductase (EC 1.17.7.4). Genes: ispH (CEY15_15585, A0A2A2WLH4)
  dimethylallyl diphosphate + 2 oxidized [2Fe-2S]-[ferredoxin] + H2O = (2E)-4-hydroxy-3-methylbut-2-enyl diphosphate + 2 reduced [2Fe-2S]-[ferredoxin] + 2 H(+) [RHEA:24825]
  isopentenyl diphosphate + 2 oxidized [2Fe-2S]-[ferredoxin] + H2O = (2E)-4-hydroxy-3-methylbut-2-enyl diphosphate + 2 reduced [2Fe-2S]-[ferredoxin] + 2 H(+) [RHEA:24488]

Sub-pathway: dimethylallyl diphosphate from isopentenyl diphosphate
Step 1 of 1: isopentenyl-diphosphate Delta-isomerase (EC 5.3.3.2). Genes: idi (CEY15_13415, A0A2A2WMZ3)
  isopentenyl diphosphate = dimethylallyl diphosphate [RHEA:23284]
